# Chloroalkane and chloroalkene degradation - Thauera humireducens Piv1
KEGG pathway thau00625
Organism: Thauera humireducens Piv1 (Prokaryotes > Bacteria > Betaproteobacteria > Thauera)
Genes are placed on KEGG's reference pathway by orthology. The organism may not use every step.
Class: Metabolism > Xenobiotics biodegradation and metabolism

Reactions
2-Chloroethanol => Chloroacetaldehyde. 2-Chloroethanol + 2 Ferricytochrome c <=> Chloroacetaldehyde + 2 Ferrocytochrome c + 2 H+ (R05285, EC 1.1.2.8). Catalysed by alcohol dehydrogenase (cytochrome c): exaA (C4PIVTH_2458).
trans-3-Chloro-2-propene-1-ol => trans-3-Chloroallyl aldehyde. trans-3-Chloro-2-propene-1-ol + NAD+ <=> trans-3-Chloroallyl aldehyde + NADH + H+ (R05233, EC 1.1.1.1). Catalysed by S-(hydroxymethyl)glutathione dehydrogenase / alcohol dehydrogenase: frmA (C4PIVTH_1194); alcohol dehydrogenase, propanol-preferring: C4PIVTH_3795, C4PIVTH_3796.
cis-3-Chloro-2-propene-1-ol => cis-3-Chloroallyl aldehyde. cis-3-Chloro-2-propene-1-ol + NAD+ <=> cis-3-Chloroallyl aldehyde + NADH + H+ (R05234, EC 1.1.1.1). Catalysed by S-(hydroxymethyl)glutathione dehydrogenase / alcohol dehydrogenase: frmA; alcohol dehydrogenase, propanol-preferring: C4PIVTH_3795, C4PIVTH_3796.
